Chloroalkane and chloroalkene degradation - Plautia stali symbiont
KEGG pathway psts00625
Organism: Plautia stali symbiont (Prokaryotes > Bacteria > Enterobacteria > unclassified Enterobacteriaceae)
Projected from a reference pathway through KEGG orthologs, so not all of it need apply to this organism.
Only part of this genome's gene assignments is listed here.
Class: Metabolism > Xenobiotics biodegradation and metabolism

Reactions
* Chloroacetic acid => Glycolate. Chloroacetic acid + H2O <=> Glycolate + Hydrochloric acid (R05287, EC 3.8.1.3). Catalysed by haloacetate dehalogenase: E05_05560.
* trans-3-Chloro-2-propene-1-ol => trans-3-Chloroallyl aldehyde. trans-3-Chloro-2-propene-1-ol + NAD+ <=> trans-3-Chloroallyl aldehyde + NADH + H+ (R05233, EC 1.1.1.1). Catalysed by S-(hydroxymethyl)glutathione dehydrogenase / alcohol dehydrogenase: adhC (E05_24130); alcohol dehydrogenase, propanol-preferring: E05_48910.
* cis-3-Chloro-2-propene-1-ol => cis-3-Chloroallyl aldehyde. cis-3-Chloro-2-propene-1-ol + NAD+ <=> cis-3-Chloroallyl aldehyde + NADH + H+ (R05234, EC 1.1.1.1). Catalysed by S-(hydroxymethyl)glutathione dehydrogenase / alcohol dehydrogenase: adhC; alcohol dehydrogenase, propanol-preferring: E05_48910.
